Target: A6JPB0
Organism: Rattus norvegicus (translated from human by orthology)
Evidence: text mining, prediction, high-throughput screens or automatic expansion of pathway diagrams; not curated as such by hand
Identifier: A6JPB0

Text-mined or predicted regulation:
1. Transcription factors without a cited paper, each regulates transcription of A6JPB0: A0A8I5ZMQ8, Egr1, Foxa1, Hnf4a, Prdm14 [PAZAR, DoRothEA confidence D]; A0A8I6AEB9, A6ILF7, B0BMU5 [ReMap, DoRothEA confidence D]; Suz12 [ENCODE-proximal]